Solute transport > carrier-mediated transport > APC superfamily > AAAP family > solute transporter (AAAP)
Eragrostis curvula, MapMan bin assignment (PLAZA 5.0)

Identifier: 24.2.3.4.7
Parent bin: Solute transport > carrier-mediated transport > APC superfamily > AAAP family

Genes assigned to this bin (36):
EJB05_00915 EJB05_00933 EJB05_14691 EJB05_14743 EJB05_16244 EJB05_16253 EJB05_16269 EJB05_18616 EJB05_18617 EJB05_19853 EJB05_20385 EJB05_20386 EJB05_20398 EJB05_20399 EJB05_22362 EJB05_24638 EJB05_24646 EJB05_35537 EJB05_37394 EJB05_37417 EJB05_37625 EJB05_37626 EJB05_37695 EJB05_37696 EJB05_41621
EJB05_41691 EJB05_45252 EJB05_45554 EJB05_45557 EJB05_45558 EJB05_45569 EJB05_47360 EJB05_52273 EJB05_52275 EJB05_53483 EJB05_56174
